# Riboflavin metabolism - Marinobacter psychrophilus
KEGG pathway mpq00740
Organism: Marinobacter psychrophilus (Prokaryotes > Bacteria > other Gammaproteobacteria > Marinobacter)
Derived from the reference map by orthology, which does not show that the pathway is active here.
Class: Metabolism > Metabolism of cofactors and vitamins

## Riboflavin biosynthesis, plants and bacteria, GTP => riboflavin/FMN/FAD (module M00125, partly present)
1) GTP => 2,5-Diamino-6-(5-phospho-D-ribosylamino)pyrimidin-4(3H)-one. GTP + 4 H2O <=> Formate + 2,5-Diamino-6-(5-phospho-D-ribosylamino)pyrimidin-4(3H)-one + 2 Orthophosphate (R00425, EC 3.5.4.25). Catalysed by GTP cyclohydrolase II: ABA45_04120; 3,4-dihydroxy 2-butanone 4-phosphate synthase / GTP cyclohydrolase II: ABA45_03715.
2) 2,5-Diamino-6-(5-phospho-D-ribosylamino)pyrimidin-4(3H)-one => 5-Amino-6-(5'-phosphoribosylamino)uracil. 2,5-Diamino-6-(5-phospho-D-ribosylamino)pyrimidin-4(3H)-one + H2O <=> 5-Amino-6-(5'-phosphoribosylamino)uracil + Ammonia (R03459, EC 3.5.4.26). Catalysed by diaminohydroxyphosphoribosylaminopyrimidine deaminase / 5-amino-6-(5-phosphoribosylamino)uracil reductase: ABA45_03710, ABA45_08570.
3) 5-Amino-6-(5'-phosphoribosylamino)uracil => 5-Amino-6-(5'-phospho-D-ribitylamino)uracil. 5-Amino-6-(5'-phospho-D-ribitylamino)uracil + NADP+ <=> 5-Amino-6-(5'-phosphoribosylamino)uracil + NADPH + H+ (R03458, EC 1.1.1.193). Catalysed by diaminohydroxyphosphoribosylaminopyrimidine deaminase / 5-amino-6-(5-phosphoribosylamino)uracil reductase: ABA45_03710, ABA45_08570.
4) 5-Amino-6-(5'-phospho-D-ribitylamino)uracil => 5-Amino-6-(1-D-ribitylamino)uracil. Reaction R07280. No gene is listed for this step.
5) New starting compound: D-Ribulose 5-phosphate => L-3,4-Dihydroxybutan-2-one 4-phosphate. D-Ribulose 5-phosphate <=> L-3,4-Dihydroxybutan-2-one 4-phosphate + Formate (R07281, EC 4.1.99.12). Catalysed by 3,4-dihydroxy 2-butanone 4-phosphate synthase / GTP cyclohydrolase II: ABA45_03715.
6) 5-Amino-6-(1-D-ribitylamino)uracil + L-3,4-Dihydroxybutan-2-one 4-phosphate => 6,7-Dimethyl-8-(D-ribityl)lumazine. 5-Amino-6-(1-D-ribitylamino)uracil + L-3,4-Dihydroxybutan-2-one 4-phosphate <=> 6,7-Dimethyl-8-(D-ribityl)lumazine + 2 H2O + Orthophosphate (R04457, EC 2.5.1.78). Catalysed by 6,7-dimethyl-8-ribityllumazine synthase: ribH (ABA45_03720).
7) 6,7-Dimethyl-8-(D-ribityl)lumazine => Riboflavin. 2 6,7-Dimethyl-8-(D-ribityl)lumazine <=> Riboflavin + 5-Amino-6-(1-D-ribitylamino)uracil (R00066, EC 2.5.1.9). Catalysed by riboflavin synthase: ABA45_05435.
8) Riboflavin => FMN. ATP + Riboflavin <=> ADP + FMN (R00549, EC 2.7.1.26). Catalysed by riboflavin kinase / FMN adenylyltransferase: ABA45_03780.
9) FMN => FAD. ATP + FMN <=> Diphosphate + FAD (R00161, EC 2.7.7.2). Catalysed by riboflavin kinase / FMN adenylyltransferase: ABA45_03780.

## Further reactions
- Reduced FMN => Dimethylbenzimidazole. Reduced FMN + Oxygen <=> Dimethylbenzimidazole + D-Erythrose 4-phosphate + H2O (R09083, EC 1.13.11.79). Catalysed by 5,6-dimethylbenzimidazole synthase: ABA45_00875.
- Dimethylallyl phosphate + Reduced FMN => Prenylated FMNH2. Dimethylallyl phosphate + Reduced FMN <=> Prenylated FMNH2 + Orthophosphate (R11225, EC 2.5.1.129). Catalysed by flavin prenyltransferase: ABA45_04280.
- FMN => Reduced FMN. Reduced FMN + NADP+ <=> FMN + NADPH + H+ (R05706, EC 1.5.1.38). Catalysed by FMN reductase (NADPH): ABA45_01370.
- Dimethylallyl diphosphate => Dimethylallyl phosphate. Dimethylallyl diphosphate + H2O <=> Dimethylallyl phosphate + Orthophosphate (R12896, EC 3.6.1.-). Catalysed by ADP-ribose diphosphatase: nudF (ABA45_03535).
